phaeogem Pylaiella littoralis: NADPH to cytochrome c oxidase via plastocyanin
Organism: Pylaiella littoralis
3 reactions and 12 genes.

1. NADP+:ferredoxin oxidoreductase
   NADP+ + H+ + 2 a reduced ferredoxin [iron-sulfur] cluster <-> 2 an oxidized ferredoxin [iron-sulfur] cluster + NADPH  (extracellular)
   Genes: (P_littoralis_Contig434_6_1) or (P_littoralis_Contig8_174_3) or (P_littoralis_Contig38_53_5) or (P_littoralis_Contig286_40_1) or (P_littoralis_Contig16_101_2)

2. Q-cycle
   a plastoquinol [cytosol] + 2 an oxidized plastocyanin [cytosol] + 2 H+ [extracellular] -> a plastoquinone [cytosol] + 2 a reduced plastocyanin [cytosol] + 4 H+ [cytosol]
   Genes: P_littoralis_Contig303_76_2

3. cytochrome-c oxidase
   4 a reduced plastocyanin [cytosol] + dioxygen [extracellular] + 8 H+ [extracellular] -> 4 H+ [cytosol] + 4 an oxidized plastocyanin [cytosol] + 2 H2O [extracellular]
   Genes: (P_littoralis_Contig212_48_1) or (P_littoralis_Contig75_27_1) or (P_littoralis_Contig453_25_2) or (P_littoralis_Contig125_111_1) or (P_littoralis_Contig51_124_1) or (P_littoralis_Contig687_4_1)